RNA processing > organelle machinery > RNA modification > C-to-U RNA editing > PPR-type RNA editing factor activities > RNA editing factor (CRR2)
Eragrostis curvula, MapMan bin assignment (PLAZA 5.0)

Identifier: 16.11.3.3.4.62
Parent bin: RNA processing > organelle machinery > RNA modification > C-to-U RNA editing > PPR-type RNA editing factor activities

Genes assigned to this bin (1):
- EJB05_18450
